Type IX secretion/gliding motility system in Ferruginibacter albus KIS38-8

Genome GCF_020042285.1 (Bacteroidota); 14 of 17 orthologous groups present.

- PorK, Type IX secretion system/gliding motility periplasmic component PorK/GldK, forms PorK-PorN ring (COG6063): K9M53_RS14050 (WP_224016021.1, 428 aa)
- PorL, Type IX secretion system/gliding motility motor stator component PorL/GldL (COG6064): K9M53_RS14045 (WP_224016019.1, 257 aa)
- PorM, Type IX secretion system/gliding motility motor rotor component PorM/GldM (COG6065): K9M53_RS08065 (WP_224019121.1, 308 aa), K9M53_RS14040 (WP_224016017.1, 513 aa)
- PorN, Type IX secretion system/gliding motility periplasmic component PorN/GldN, forms PorK-PorN ring (COG6066): K9M53_RS12245 (WP_224015265.1, 336 aa), K9M53_RS14035 (WP_224016014.1, 343 aa)
- PorP, Outer membrane porin, includes type IX secretion system component PorP/SprF (COG6067): K9M53_RS01020 (WP_224017144.1, 336 aa), K9M53_RS02875 (WP_224017812.1, 348 aa), K9M53_RS03075 (WP_224017881.1, 342 aa), K9M53_RS03550 (WP_224014977.1, 306 aa), K9M53_RS08235 (WP_224019153.1, 343 aa), K9M53_RS08480 (WP_224013799.1, 343 aa), K9M53_RS09425 (WP_224014161.1, 336 aa), K9M53_RS10470 (WP_224014579.1, 344 aa), K9M53_RS11455 (WP_224014973.1, 351 aa), K9M53_RS12040 (WP_224015191.1, 334 aa), K9M53_RS12510 (WP_224015370.1, 332 aa)
- PorT, Type IX secretion system outer membrane porin PorT/SprT, contains beta-barrel domain (COG6069): K9M53_RS00960 (WP_224017121.1, 216 aa), K9M53_RS02120 (WP_224017548.1, 239 aa), K9M53_RS02695 (WP_224017753.1, 211 aa), K9M53_RS03840 (WP_224018167.1, 196 aa), K9M53_RS05035 (WP_224018538.1, 215 aa), K9M53_RS06575 (WP_224018830.1, 245 aa), K9M53_RS12660 (WP_224015426.1, 455 aa), K9M53_RS14020 (WP_224016007.1, 396 aa), K9M53_RS15900 (WP_224016751.1, 445 aa)
- PorV, Type IX secretion system outer membrane component PorV/LptO (COG6071): K9M53_RS12555 (WP_224015387.1, 399 aa), K9M53_RS13010 (WP_224015562.1, 375 aa)
- PorW, Type IX secretion system component PorW/SprE, contains TPR repeats (COG6072): K9M53_RS12935 (WP_224015534.1, 1041 aa)
- Plug, Type IX secretion system periplasmic plug component (COG6074): K9M53_RS06335 (WP_224018782.1, 432 aa)
- PorX, Response regulator PorX of type IX secretion system, combines REC and PglZ domains (COG6076): K9M53_RS01635 (WP_224017351.1, 518 aa)
- SprA, Type IX secretion system outer membrane translocon component Sov/SprA (COG6073): K9M53_RS02420 (WP_224017656.1, 2435 aa)
- SprB, Cell surface protein, contains SprB repeat of type IX secretion system (COG6075): K9M53_RS02405 (WP_224017650.1, 577 aa), K9M53_RS09420 (WP_224014159.1, 7404 aa)
- CTD-A, Type IX system secreted protein, contains C-terminal sorting domain type A (COG6083): K9M53_RS00575 (WP_224016986.1, 633 aa), K9M53_RS01160 (WP_224017195.1, 1269 aa), K9M53_RS01680 (WP_224017372.1, 546 aa), K9M53_RS01980 (WP_224017492.1, 794 aa), K9M53_RS02100 (WP_224017540.1, 528 aa), K9M53_RS02655 (WP_224017736.1, 981 aa), K9M53_RS03040 (WP_224017869.1, 2718 aa), K9M53_RS03295 (WP_224017970.1, 383 aa), K9M53_RS03315 (WP_224017978.1, 893 aa), K9M53_RS03545 (WP_224018057.1, 87 aa), K9M53_RS03585 (WP_224018069.1, 411 aa), K9M53_RS03620 (WP_224018084.1, 1450 aa), K9M53_RS03625 (WP_224018086.1, 1819 aa), K9M53_RS03685 (WP_224018109.1, 773 aa), K9M53_RS03690 (WP_224018112.1, 581 aa), K9M53_RS03825 (WP_224018162.1, 629 aa), K9M53_RS03830 (WP_224018164.1, 722 aa), K9M53_RS03940 (WP_224018203.1, 463 aa), K9M53_RS04180 (WP_224018288.1, 595 aa), K9M53_RS04220 (WP_224018303.1, 466 aa), K9M53_RS04475 (WP_224018401.1, 2317 aa), K9M53_RS04895 (WP_224018511.1, 272 aa), K9M53_RS04900 (WP_224018512.1, 338 aa), K9M53_RS04955 (WP_224018523.1, 1251 aa), K9M53_RS05015 (WP_224018535.1, 669 aa), K9M53_RS05080 (WP_224018546.1, 464 aa), K9M53_RS05595 (WP_224018641.1, 351 aa), K9M53_RS05635 (WP_224018649.1, 1064 aa), K9M53_RS05640 (WP_224018650.1, 1545 aa), K9M53_RS05645 (WP_224018651.1, 998 aa), K9M53_RS06200 (WP_224018757.1, 2654 aa), K9M53_RS07120 (WP_224018938.1, 427 aa), K9M53_RS07345 (WP_224018983.1, 385 aa), K9M53_RS07570 (WP_224019023.1, 649 aa), K9M53_RS07995 (WP_224019107.1, 686 aa), K9M53_RS08000 (WP_224019108.1, 367 aa), K9M53_RS08125 (WP_224019133.1, 626 aa), K9M53_RS08265 (WP_224019159.1, 855 aa), K9M53_RS08270 (WP_224019160.1, 386 aa), K9M53_RS08500 (WP_224013808.1, 735 aa), K9M53_RS08525 (WP_224013819.1, 3573 aa), K9M53_RS08855 (WP_224013947.1, 2580 aa), K9M53_RS08865 (WP_224013949.1, 666 aa), K9M53_RS08975 (WP_224013984.1, 362 aa), K9M53_RS09980 (WP_224014377.1, 634 aa), K9M53_RS10010 (WP_224014391.1, 934 aa), K9M53_RS10295 (WP_224014511.1, 1192 aa), K9M53_RS10500 (WP_224014591.1, 527 aa), K9M53_RS10505 (WP_224014593.1, 698 aa), K9M53_RS10710 (WP_224014679.1, 806 aa), K9M53_RS10950 (WP_224014786.1, 429 aa), K9M53_RS11325 (WP_224014936.1, 849 aa), K9M53_RS11430 (WP_224014962.1, 2165 aa), K9M53_RS11450 (WP_224014970.1, 3544 aa), K9M53_RS11505 (WP_224014994.1, 890 aa), K9M53_RS11735 (WP_224015077.1, 339 aa), K9M53_RS11945 (WP_224015150.1, 895 aa), K9M53_RS11985 (WP_224015168.1, 307 aa), K9M53_RS12000 (WP_224015175.1, 1402 aa), K9M53_RS12010 (WP_224015179.1, 1892 aa), K9M53_RS12055 (WP_224015197.1, 2903 aa), K9M53_RS12460 (WP_224015351.1, 283 aa), K9M53_RS13030 (WP_224015568.1, 874 aa), K9M53_RS13280 (WP_224015673.1, 1216 aa), K9M53_RS13825 (WP_224015921.1, 568 aa), K9M53_RS13925 (WP_224015960.1, 1726 aa), K9M53_RS14130 (WP_224016050.1, 625 aa), K9M53_RS14150 (WP_224016061.1, 388 aa), K9M53_RS14485 (WP_224016241.1, 1759 aa), K9M53_RS15030 (WP_224016462.1, 905 aa), K9M53_RS15385 (WP_224016576.1, 2097 aa), K9M53_RS15405 (WP_224016585.1, 735 aa), K9M53_RS15705 (WP_224016687.1, 608 aa)
- CTD-B, Type IX system secreted protein, contains C-terminal sorting domain type B (COG6085): K9M53_RS01015 (WP_224017142.1, 1207 aa), K9M53_RS01750 (WP_224017398.1, 558 aa), K9M53_RS02405 (WP_224017650.1, 577 aa), K9M53_RS02670 (WP_224017743.1, 826 aa), K9M53_RS02870 (WP_224017810.1, 1226 aa), K9M53_RS03070 (WP_224017879.1, 1222 aa), K9M53_RS03500 (WP_224018039.1, 902 aa), K9M53_RS03555 (WP_224018059.1, 1526 aa), K9M53_RS03565 (WP_224018061.1, 1440 aa), K9M53_RS03595 (WP_224018074.1, 816 aa), K9M53_RS05345 (WP_224018594.1, 1953 aa), K9M53_RS05365 (WP_224018598.1, 475 aa), K9M53_RS05375 (WP_224018600.1, 2405 aa), K9M53_RS07580 (WP_224019025.1, 600 aa), K9M53_RS07645 (WP_224019038.1, 436 aa), K9M53_RS07670 (WP_224019043.1, 670 aa), K9M53_RS08240 (WP_224019154.1, 1701 aa), K9M53_RS08245 (WP_224019155.1, 2271 aa), K9M53_RS08485 (WP_224013802.1, 1598 aa), K9M53_RS09420 (WP_224014159.1, 7404 aa), K9M53_RS10020 (WP_224014395.1, 644 aa), K9M53_RS10405 (WP_224014558.1, 652 aa), K9M53_RS10450 (WP_224014577.1, 1601 aa), K9M53_RS10455 (WP_315857660.1, 2852 aa), K9M53_RS11435 (WP_224014964.1, 1068 aa), K9M53_RS11460 (WP_224014975.1, 1731 aa), K9M53_RS11470 (WP_224014979.1, 1608 aa), K9M53_RS11990 (WP_224015170.1, 1796 aa), K9M53_RS12035 (WP_224015189.1, 996 aa), K9M53_RS15010 (WP_224016456.1, 1401 aa)
Not found in this genome: PorQ (COG6068), PorU (COG6070), CTD-C (COG6086)
